Protein translocation > nucleus > nucleocytoplasmic transport > RanGDP-specific nuclear import factor (NTF2)
Aegilops tauschii, MapMan bin assignment (PLAZA 5.0)

Identifier: 23.5.1.6
Parent bin: Protein translocation > nucleus > nucleocytoplasmic transport

Genes assigned to this bin (3):
- AET3Gv20741200
- AET5Gv20668800
- AET7Gv20640000
